Pathway: Porphyrin metabolism - Chryseobacterium gotjawalense
KEGG pathway chrc00860
Organism: Chryseobacterium gotjawalense (Prokaryotes > Bacteria > Bacteroidota > Chryseobacterium)
Genes are placed on KEGG's reference pathway by orthology. The organism may not use every step.
Class: Metabolism > Metabolism of cofactors and vitamins

Porphyrins are a group of chemical compounds with the backbone ring structure consisting of four linked pyrrole units. Metal complexes of porphyrins, as well as those of corrinoids with the one-carbon shorter ring structure, play important biological roles. They include iron-containing heme, magnesium-containing chlorophyll, nickel-containing coenzyme F430 and cobalt-containing cobamide (such as vitamin B12 coenzyme) as shown in this map.

## Heme biosynthesis, plants and bacteria, glutamate => heme (module M00121, complete in this genome)
Step 1: L-Glutamate => L-Glutamyl-tRNA(Glu). tRNA(Glu) + L-Glutamate + ATP <=> L-Glutamyl-tRNA(Glu) + Diphosphate + AMP (R05578, EC 6.1.1.17). Catalysed by glutamyl-tRNA synthetase: gltX (QGN23_12480).
Step 2: L-Glutamyl-tRNA(Glu) => (S)-4-Amino-5-oxopentanoate. L-Glutamyl-tRNA(Glu) + NADPH + H+ <=> (S)-4-Amino-5-oxopentanoate + tRNA(Glu) + NADP+ (R04109, EC 1.2.1.70). Catalysed by glutamyl-tRNA reductase: hemA (QGN23_10495).
Step 3: (S)-4-Amino-5-oxopentanoate => 5-Aminolevulinate. 5-Aminolevulinate <=> (S)-4-Amino-5-oxopentanoate (R02272, EC 5.4.3.8). Catalysed by glutamate-1-semialdehyde 2,1-aminomutase: hemL (QGN23_12950).
Step 4: 5-Aminolevulinate => Porphobilinogen. 2 5-Aminolevulinate <=> Porphobilinogen + 2 H2O (R00036, EC 4.2.1.24). Catalysed by porphobilinogen synthase: hemB (QGN23_06800).
Step 5: Porphobilinogen => Hydroxymethylbilane. 4 Porphobilinogen + H2O <=> Hydroxymethylbilane + 4 Ammonia (R00084, EC 2.5.1.61). Catalysed by hydroxymethylbilane synthase: hemC (QGN23_10490).
Step 6: Hydroxymethylbilane => Uroporphyrinogen III. Hydroxymethylbilane <=> Uroporphyrinogen III + H2O (R03165, EC 4.2.1.75). Catalysed by uroporphyrinogen-III synthase: QGN23_10485, QGN23_10725.
Step 7: Uroporphyrinogen III => Coproporphyrinogen III. Uroporphyrinogen III <=> Coproporphyrinogen III + 4 CO2 (R03197, EC 4.1.1.37). Catalysed by uroporphyrinogen decarboxylase: hemE (QGN23_10480).
Step 8: Coproporphyrinogen III => Protoporphyrinogen IX. Coproporphyrinogen III + 2 S-Adenosyl-L-methionine <=> Protoporphyrinogen IX + 2 CO2 + 2 L-Methionine + 2 5'-Deoxyadenosine (R06895, EC 1.3.98.3). Catalysed by oxygen-independent coproporphyrinogen III oxidase: hemN (QGN23_06190).
Step 9: Protoporphyrinogen IX => Protoporphyrin. Protoporphyrinogen IX + 3 Acceptor <=> Protoporphyrin + 3 Reduced acceptor (R12605, EC 1.3.99.-). Catalysed by protoporphyrinogen IX oxidase: QGN23_04945.
Step 10: Protoporphyrin => Heme. Protoporphyrin + Fe2+ <=> Heme + 2 H+ (R00310, EC 4.98.1.1). Catalysed by protoporphyrin/coproporphyrin ferrochelatase: hemH (QGN23_13335).

## Further reactions
  Cob(II)yrinate a,c diamide => Adenosyl cobyrinate a,c diamide. 2 ATP + 2 Cob(II)yrinate a,c diamide + [Reduced NADPH---hemoprotein reductase] <=> 2 Triphosphate + 2 Adenosyl cobyrinate a,c diamide + [Oxidized NADPH---hemoprotein reductase] (R12184, EC 2.5.1.17). Catalysed by cob(I)alamin adenosyltransferase: QGN23_08010.
  Coproporphyrin III => Fe-coproporphyrin III. Fe-coproporphyrin III + 2 H+ <=> Coproporphyrin III + Fe2+ (R11329, EC 4.99.1.9). Catalysed by protoporphyrin/coproporphyrin ferrochelatase: hemH.
  Cob(I)yrinate a,c diamide => Adenosyl cobyrinate a,c diamide. Cob(I)yrinate a,c diamide + ATP <=> Adenosyl cobyrinate a,c diamide + Triphosphate (R05220, EC 2.5.1.17). Catalysed by cob(I)alamin adenosyltransferase: QGN23_08010.
  Uroporphyrinogen I => Coproporphyrinogen I. Uroporphyrinogen I <=> Coproporphyrinogen I + 4 CO2 (R04972, EC 4.1.1.37). Catalysed by uroporphyrinogen decarboxylase: hemE.
  Protoporphyrin => Magnesium protoporphyrin. ATP + Protoporphyrin + Magnesium cation + H2O <=> ADP + Orthophosphate + Magnesium protoporphyrin + 2 H+ (R03877, EC 6.6.1.1). Catalysed by magnesium chelatase subunit I: QGN23_14215.
  Cob(I)alamin => Cobamide coenzyme. ATP + Cob(I)alamin <=> Triphosphate + Cobamide coenzyme (R01492, EC 2.5.1.17). Catalysed by cob(I)alamin adenosyltransferase: QGN23_08010.
  Cobinamide => Adenosyl cobinamide. ATP + Cobinamide <=> Triphosphate + Adenosyl cobinamide (R07268, EC 2.5.1.17). Catalysed by cob(I)alamin adenosyltransferase: QGN23_08010.

## Modules complete in this genome
  Heme biosynthesis, plants and bacteria, glutamate => heme (M00121)
